Glycolysis in Gimesia algae

Class: Carbohydrate degradation. Proteins placed by automatic annotation (unreviewed entries).

Sub-pathway: D-glyceraldehyde 3-phosphate and glycerone phosphate from D-glucose
Step 2 of 4: glucose-6-phosphate isomerase (EC 5.3.1.9). Genes: pgi_2 (Pan161_03790, A0A517V706), pgi_3 (Pan161_53520, A0A517VL46)
  alpha-D-glucose 6-phosphate = beta-D-fructose 6-phosphate [RHEA:11816]
Step 3 of 4: diphosphate--fructose-6-phosphate 1-phosphotransferase (EC 2.7.1.90). Genes: pfp (Pan161_03430, A0A517V6U8), pfkA1 (Pan161_11710, A0A517V947)
  beta-D-fructose 6-phosphate + diphosphate = beta-D-fructose 1,6-bisphosphate + phosphate + H(+) [RHEA:13613]
Step 4 of 4: fructose-bisphosphate aldolase (EC 4.1.2.13). Genes: fba (Pan161_24880, A0A517VCV1), Pan161_43200 (A0A517VI63)
  beta-D-fructose 1,6-bisphosphate = D-glyceraldehyde 3-phosphate + dihydroxyacetone phosphate [RHEA:14729]

Sub-pathway: D-glyceraldehyde 3-phosphate from glycerone phosphate
Step 1 of 1: triose-phosphate isomerase (EC 5.3.1.1). Genes: tpiA (Pan161_13890, A0A517V9S8)
  D-glyceraldehyde 3-phosphate = dihydroxyacetone phosphate [RHEA:18585]

Sub-pathway: pyruvate from D-glyceraldehyde 3-phosphate
Step 2 of 5: phosphoglycerate kinase (EC 2.7.2.3). Genes: pgk (Pan161_29830, A0A517VE99)
  (2R)-3-phosphoglycerate + ATP = (2R)-3-phospho-glyceroyl phosphate + ADP [RHEA:14801]
Step 3 of 5: phosphoglycerate mutase (2,3-diphosphoglycerate-dependent) (EC 5.4.2.11); phosphoglycerate mutase (2,3-diphosphoglycerate-independent) (EC 5.4.2.12). Genes: gpmA (Pan161_52850, A0A517VKQ6)
  (2R)-2-phosphoglycerate = (2R)-3-phosphoglycerate [RHEA:15901]
Step 4 of 5: phosphopyruvate hydratase (EC 4.2.1.11). Genes: eno_2 (Pan161_35620, A0A517VFV6), eno_3 (Pan161_52980, A0A517VKV5), eno_4 (Pan161_59160, A0A517VMH8)
  (2R)-2-phosphoglycerate = phosphoenolpyruvate + H2O [RHEA:10164]
Step 5 of 5: pyruvate kinase (EC 2.7.1.40). Genes: pyk (Pan161_58370, A0A517VMA5)
  pyruvate + ATP = phosphoenolpyruvate + ADP + H(+) [RHEA:18157]

Not placed at a step:
Other members. Genes: pfkA (Pan161_05580, A0A517V7H1), eno_1 (Pan161_32350, A0A517VEY7)
